Pathway: Pinene, camphor and geraniol degradation - Corynebacterium guangdongense
KEGG pathway cgf00907
Organism: Corynebacterium guangdongense (Prokaryotes > Bacteria > Actinomycetota > Corynebacterium)
Derived from the reference map by orthology, which does not show that the pathway is active here.
Class: Metabolism > Metabolism of terpenoids and polyketides

Reactions
(2E)-5-Methylhexa-2,4-dienoyl-CoA => 3-Hydroxy-5-methylhex-4-enoyl-CoA. (2E)-5-Methylhexa-2,4-dienoyl-CoA + H2O <=> 3-Hydroxy-5-methylhex-4-enoyl-CoA (R08093, EC 4.2.1.17). Catalysed by enoyl-CoA hydratase: echA2 (CGUA_01825).
cis-2-Methyl-5-isopropylhexa-2,5-dienoyl-CoA => 3-Hydroxy-2,6-dimethyl-5-methylene-heptanoyl-CoA. cis-2-Methyl-5-isopropylhexa-2,5-dienoyl-CoA + H2O <=> 3-Hydroxy-2,6-dimethyl-5-methylene-heptanoyl-CoA (R06411, EC 4.2.1.17). Catalysed by enoyl-CoA hydratase: echA2.
trans-2-Methyl-5-isopropylhexa-2,5-dienoyl-CoA => 3-Hydroxy-2,6-dimethyl-5-methylene-heptanoyl-CoA. trans-2-Methyl-5-isopropylhexa-2,5-dienoyl-CoA + H2O <=> 3-Hydroxy-2,6-dimethyl-5-methylene-heptanoyl-CoA (R06412, EC 4.2.1.17). Catalysed by enoyl-CoA hydratase: echA2.
